UDP-α-D-glucuronate biosynthesis (from UDP-glucose)

Organism: Dianthus caryophyllus
Source: CarnationCyc enzyme list, placed on PMN pathways by enzyme name (computationally predicted pathway/genome database)

Identifier: PWY-7346
Synonyms: UDP-α-D-glucuronate biosynthesis; UDP-glucuronic acid biosynthesis (from UDP-glucose); UDP-GlcA biosynthesis
Pathway class: UDP-sugar Biosynthesis
Part of: UDP-α-D-xylose biosynthesis
Linked pathways: UDP-α-D-glucose -> UDP-α-D-glucose biosynthesis I
Evidence in the reference record: experimental

Summary (from the reference record of this pathway):
General Background UDP-α-D-glucuronate is a common compound found in all kingdoms of life. In some Gram-negative bacteria it is a precursor for synthesis of the O-antigen, a component of the outer membrane lipopolysaccharides (see superpathway of UDP-glucose-derived O-antigen building blocks biosynthesis), or of cell wall components such as colanic acid (see colanic acid building blocks biosynthesis). In some Gram-positive bacteria it is involved in the synthesis of the capsular polysaccharide [PMID 7929009]. In plants a large amount of the cell-wall biomass is derived from UDP-α-D-glucuronate through the complex interconversion of nucleotide sugars (for review see [PMID 15134748]). UDP-α-D-glucuronate is converted to a number of other sugars including UDP-α-D-galacturonate, UDP-α-D-xylose and UDP-β-L-arabinopyranose (see UDP-sugars interconversion), which form diverse plant cell wall hemicellulose polymers. In animals UDP-α-D-glucuronate is an intermediate in the synthesis of L-ascorbate by certain organsisms (see L-ascorbate biosynthesis IV and L-ascorbate biosynthesis V). The other anomeric form, β-D-glucuronate, is found in glycosaminoglycan side chains of proteoglycan core proteins and polymers, such as hyaluronan and chondroitin sulfate. It is also the substrate for liver glucuronosyltransferases that glucuronidate xenobiotics and some endogenous compounds in an important pathway for the metabolism of toxins and drugs. The resulting glucuronides are rapidly excreted through the biliary tract or kidneys (in [PMID 9737970]). About This Pathway The most common route for formation of UDP-α-D-glucuronate is by the hydroxylation of UDP-α-D-glucose, catalyzed by EC 1.1.1.22, UDP-glucose 6-dehydrogenase. A second route has been observed in plants, starting with the polyol myo-inositol (see UDP-α-D-glucuronate biosynthesis (from myo-inositol)).

Reactions in order:
1. UDP-α-D-glucose + H2O + 2 NAD+ => UDP-α-D-glucuronate + 2 NADH + 3 H+ (EC 1.1.1.22; UGD-RXN)
   enzyme: UDP-glucose 6-dehydrogenase, encoded by DCA18952, DCA20174, DCA33318, DCA34510

Genes (4): DCA18952, DCA20174, DCA33318, DCA34510
